# Neuroactive ligand signaling - Kwoniella newhampshirensis
KEGG pathway kne04082
Organism: Kwoniella newhampshirensis (Eukaryotes > Fungi > Basidiomycetes > Tremellomycetes)
Genes are placed on KEGG's reference pathway by orthology. The organism may not use every step.
Class: Environmental Information Processing > Signaling molecules and interaction

Interactions and regulation (reference wiring, genes placed by orthology):
* Key: -> activation, -| inhibition, => induced expression, =| repressed expression, --- binding, -+- dissociation, ..> indirect effect, -/- lost interaction, ... state change.
* 4-Aminobutanoate is linked to IAR55_000266/IAR55_004657 (relation type not given)
* Glycine is linked to IAR55_000266/IAR55_004657 (relation type not given)

Genes:
* IAR55_001146 (92178405): classical protein kinase C alpha type [K02677; EC 2.7.11.13]
* IAR55_001783 (92179042): protein kinase A [K04345; EC 2.7.11.11]
* IAR55_003782 (92181040): protein kinase A [K04345; EC 2.7.11.11]
* IAR55_002889 (92180147): guanine nucleotide-binding protein G(I)/G(S)/G(T) subunit beta-1 [K04536]
* IAR55_001648 (92178907): guanine nucleotide-binding protein G(i) subunit alpha [K04630]
* IAR55_001976 (92179235): guanine nucleotide-binding protein G(i) subunit alpha [K04630]
* IAR55_004933 (92182191): MFS transporter, DHA1 family, solute carrier family 18 (vesicular acetylcholine transporter), member A3 [K14636]
* IAR55_000266 (92177526): solute carrier family 32 (vesicular inhibitory amino acid transporter) [K15015]
* IAR55_004657 (92181915): solute carrier family 32 (vesicular inhibitory amino acid transporter) [K15015]
